Hexose metabolism in Maridesulfovibrio salexigens DSM 2638

Class: Carbohydrate metabolism. Proteins placed by automatic annotation (unreviewed entries).

Member: aldose 1-epimerase (EC 5.1.3.3). Genes: Desal_0505 (C6BXL4)
  alpha-D-glucose = beta-D-glucose [RHEA:10264]
